Peptidoglycan biosynthesis in Caballeronia terrestris

Class: Cell wall biogenesis. Proteins placed by automatic annotation (unreviewed entries).

Member: D-alanine--D-alanine ligase (EC 6.3.2.4). Genes: ddl (AWB67_00646, A0A158FHR6)
  2 D-alanine + ATP = D-alanyl-D-alanine + ADP + phosphate + H(+) [RHEA:11224]
Member: UDP-N-acetylmuramate dehydrogenase (EC 1.3.1.98). Genes: murB (AWB67_04204, A0A158JS16)
  UDP-N-acetyl-alpha-D-muramate + NADP(+) = UDP-N-acetyl-3-O-(1-carboxyvinyl)-alpha-D-glucosamine + NADPH + H(+) [RHEA:12248]
Member: glutamate racemase (EC 5.1.1.3). Genes: murI (AWB67_02259, A0A158HZE8)
  L-glutamate = D-glutamate [RHEA:12813]
Member: UDP-N-acetylglucosamine 1-carboxyvinyltransferase (EC 2.5.1.7). Genes: murA (AWB67_03908, A0A158JKA6)
  phosphoenolpyruvate + UDP-N-acetyl-alpha-D-glucosamine = UDP-N-acetyl-3-O-(1-carboxyvinyl)-alpha-D-glucosamine + phosphate [RHEA:18681]
Member: UDP-N-acetylmuramate--L-alanine ligase (EC 6.3.2.8). Genes: murC (AWB67_00647, A0A158FHX2)
  UDP-N-acetyl-alpha-D-muramate + L-alanine + ATP = UDP-N-acetyl-alpha-D-muramoyl-L-alanine + ADP + phosphate + H(+) [RHEA:23372]
Member: UDP-N-acetylmuramoyl-L-alanyl-D-glutamate--2,6-diaminopimelate ligase (EC 6.3.2.13). Genes: murE (AWB67_00653, A0A158FKB3)
  UDP-N-acetyl-alpha-D-muramoyl-L-alanyl-D-glutamate + meso-2,6-diaminopimelate + ATP = UDP-N-acetyl-alpha-D-muramoyl-L-alanyl-gamma-D-glutamyl-meso-2,6-diaminopimelate + ADP + phosphate + H(+) [RHEA:23676]
Member: peptidoglycan glycosyltransferase (EC 2.4.99.28). Genes: mtgA (AWB67_00589, A0A158FGU5), ftsW (AWB67_00649, A0A158FK85), AWB67_01949 (A0A158HNT5), AWB67_02032 (A0A158HRE8), AWB67_03053 (A0A158IZ10), mrdB (AWB67_03761, A0A158JEU9), AWB67_03873 (A0A158JJ30)
  [GlcNAc-(1->4)-Mur2Ac(oyl-L-Ala-gamma-D-Glu-L-Lys-D-Ala-D-Ala)](n)-di-trans,octa-cis-undecaprenyl diphosphate + beta-D-GlcNAc-(1->4)-Mur2Ac(oyl-L-Ala-gamma-D-Glu-L-Lys-D-Ala-D-Ala)-di-trans,octa-cis-undecaprenyl diphosphate = [GlcNAc-(1->4)-Mur2Ac(oyl-L-Ala-gamma-D-Glu-L-Lys-D-Ala-D-Ala)](n+1)-di-trans,octa-cis-undecaprenyl diphosphate + di-trans,octa-cis-undecaprenyl diphosphate + H(+) [RHEA:23708]
Member: UDP-N-acetylmuramoyl-tripeptide--D-alanyl-D-alanine ligase (EC 6.3.2.10). Genes: murF (AWB67_00652, A0A158FHT2)
  D-alanyl-D-alanine + UDP-N-acetyl-alpha-D-muramoyl-L-alanyl-gamma-D-glutamyl-meso-2,6-diaminopimelate + ATP = UDP-N-acetyl-alpha-D-muramoyl-L-alanyl-gamma-D-glutamyl-meso-2,6-diaminopimeloyl-D-alanyl-D-alanine + ADP + phosphate + H(+) [RHEA:28374]
Member: phospho-N-acetylmuramoyl-pentapeptide-transferase (EC 2.7.8.13). Genes: mraY (AWB67_00651, A0A158FIC0)
  UDP-N-acetyl-alpha-D-muramoyl-L-alanyl-gamma-D-glutamyl-meso-2,6-diaminopimeloyl-D-alanyl-D-alanine + di-trans,octa-cis-undecaprenyl phosphate = di-trans,octa-cis-undecaprenyl diphospho-N-acetyl-alpha-D-muramoyl-L-alanyl-D-glutamyl-meso-2,6-diaminopimeloyl-D-alanyl-D-alanine + UMP [RHEA:28386]
Member: undecaprenyldiphospho-muramoylpentapeptide beta-N-acetylglucosaminyltransferase (EC 2.4.1.227). Genes: murG (AWB67_00648, A0A158FIH0)
  di-trans,octa-cis-undecaprenyl diphospho-N-acetyl-alpha-D-muramoyl-L-alanyl-D-glutamyl-meso-2,6-diaminopimeloyl-D-alanyl-D-alanine + UDP-N-acetyl-alpha-D-glucosamine = di-trans,octa-cis-undecaprenyl diphospho-[N-acetyl-alpha-D-glucosaminyl-(1->4)]-N-acetyl-alpha-D-muramoyl-L-alanyl-D-glutamyl-meso-2,6-diaminopimeloyl-D-alanyl-D-alanine + UDP + H(+) [RHEA:31227]
Other members. Genes: ftsI (AWB67_00654, A0A158FI29), AWB67_01676 (A0A158HDX1), ftsI (AWB67_03101, A0A158IYJ4), mrdA (AWB67_03762, A0A158JEX1), murJ (AWB67_04199, A0A158JTC0)
